MapMan bin: Protein biosynthesis > mRNA quality control > NMD Nonsense-Mediated Decay > effector protein (SMG7)
Species: Trochodendron aralioides
Database: MapMan bin assignment (PLAZA 5.0)
Identifier: 17.3.2.6
Parent bin: Protein biosynthesis > mRNA quality control > NMD Nonsense-Mediated Decay

Genes assigned to this bin (4):
- TAR369G0365
- TAR623G1343
- TAR633G1910
- TAR636G1222
